Acetylcholinesterase (Ace, UniProt Q9VFY0)

Organism: Drosophila melanogaster
EC: 3.1.1.7

Function:
Rapidly hydrolyzes choline released into the synapse. It can hydrolyze butyrylthiocholine.

Reactions catalysed:
Acetylcholine  => Choline